Cell cycle organisation > DNA replication > initiation > MCM8-9 auxiliary complex > component MCM8
Triticum dicoccoides, MapMan bin assignment (PLAZA 5.0)

Identifier: 13.2.2.2.1
Parent bin: Cell cycle organisation > DNA replication > initiation > MCM8-9 auxiliary complex

Genes assigned to this bin (2):
- TRIDC1AG043170
- TRIDC1BG048980
